Organism: Panicum hallii
Source: MapMan bin assignment (PLAZA 5.0)

Genes assigned to this bin (1):
- Pahal.9G490300

MapMan bin: RNA processing > organelle machinery > post-transcriptional gene expression regulation > plastidial transcript stability factor (HCF107)
Identifier: 16.11.5.5
Parent bin: RNA processing > organelle machinery > post-transcriptional gene expression regulation
